O-Antigen repeat unit biosynthesis - Limnospira platensis
KEGG pathway arp00542
Organism: Limnospira platensis (Prokaryotes > Bacteria > Cyanobacteriota > Limnospira)
The steps and any description are KEGG's general ones. This genome's genes are matched to them by orthology.
Class: Metabolism > Glycan biosynthesis and metabolism

O-antigen is a repetitive glycan polymer synthesized as the most variable part in the lipopolysaccharide (LPS) biosynthesis (map00541). Structural diversity of O-antigen repeat units results from genetic diversity as summarized here for completely sequenced Escherichia coli genomes, many of which are for pathogenic strains.

## Genes
NIES39_L06340: probable glycosyl transferase [K02851; EC 2.7.8.33, 2.7.8.35]
